One subsystem of EMBL GEMs Jannaschia helgolandensis DSM 14858, a genome-scale metabolic model of Jannaschia helgolandensis DSM 14858: 9 reactions and 11 genes.
The model file names no subsystems; reactions are grouped by the subsystem or pathway that their identifiers have in BiGG, VMH, KEGG or MetaCyc, so a group may be only a fragment of its pathway.

- NADP+ + D-Serine <-> 2-Aminomalonate semialdehyde + H+ + NADPH in the cytosol. D-serine dehydrogenase, encoded by BMY38_RS05490 or BMY38_RS16100.
- NADP+ + L-Serine <-> 2-Aminomalonate semialdehyde + H+ + NADPH in the cytosol. L-serine dehydrogenase (EC 1.1.1.276), encoded by BMY38_RS00435 or BMY38_RS05490 or BMY38_RS16100.
- ATP + (R)-Glycerate -> D-Glycerate 2-phosphate + ADP + H+ in the cytosol. Glycerate kinase (EC 2.7.1.31), encoded by BMY38_RS09330.
- 3-Phospho-D-glycerate + NAD+ -> 3-Phosphohydroxypyruvate + H+ + NADH in the cytosol. Phosphoglycerate dehydrogenase (EC 1.1.1.95), encoded by serA or BMY38_RS05295.
- 3-Phosphohydroxypyruvate + L-Glutamate -> 2-Oxoglutarate + O-Phospho-L-serine in the cytosol. Phosphoserine transaminase (EC 2.6.1.52), encoded by BMY38_RS03550.
- H2O + O-Phospho-L-serine -> Phosphate + L-Serine in the cytosol. Phosphoserine phosphatase (L-serine) (EC 3.1.3.3), encoded by serB.
- L-Serine + 5,6,7,8-Tetrahydrofolate <-> Glycine + H2O + 5,10-Methylenetetrahydrofolate in the cytosol. Glycine hydroxymethyltransferase, reversible (EC 2.1.2.1), encoded by glyA.
- Acetyl-CoA + Glycine <-> L-2-Amino-3-oxobutanoate + CoA in the cytosol. Glycine C-acetyltransferase (EC 2.3.1.37), no gene assigned.
- L-Serine -> Ammonium + Pyruvate in the cytosol. L-serine deaminase (EC 4.3.1.19), encoded by BMY38_RS01230 or BMY38_RS02145.

Subsystem: Glycine and Serine Metabolism